# Toll-like receptor signaling pathway - Agaricus bisporus var. burnettii JB137-S8
KEGG pathway abp04620
Organism: Agaricus bisporus var. burnettii JB137-S8 (Eukaryotes > Fungi > Basidiomycetes > Agaricomycetes)
Genes are placed on KEGG's reference pathway by orthology. The organism may not use every step.
Class: Organismal Systems > Immune system

Genes:
AGABI1DRAFT_115254 (AGABI1DRAFT115254): hypothetical protein [K04371; EC 2.7.11.24]
AGABI1DRAFT_86785 (AGABI1DRAFT86785): hypothetical protein [K04371; EC 2.7.11.24]
AGABI1DRAFT_22411 (AGABI1DRAFT22411): hypothetical protein [K04441; EC 2.7.11.24]
